Uracil degradation via oxidative pathway in Klenkia brasiliensis

Class: Pyrimidine metabolism. Proteins placed by automatic annotation (unreviewed entries).

Sub-pathway: malonate and urea from uracil
Step 2 of 3: barbiturase (EC 3.5.2.1). Genes: SAMN05660324_3909 (A0A1G7Y3V7)
  barbiturate + H2O = 3-oxo-3-ureidopropanoate [RHEA:18653]
